Serotonin biosynthesis in Anopheles christyi

Class: Aromatic compound metabolism. Proteins placed by automatic annotation (unreviewed entries).

Sub-pathway: serotonin from L-tryptophan
Step 1 of 2: tryptophan 5-monooxygenase (EC 1.14.16.4). Genes: ACHR008128 (A0A182KBJ1)
  (6R)-L-erythro-5,6,7,8-tetrahydrobiopterin + L-tryptophan + O2 = 5-hydroxy-L-tryptophan + (4aS,6R)-4a-hydroxy-L-erythro-5,6,7,8-tetrahydrobiopterin [RHEA:16709]
